Organism: Rattus norvegicus (translated from human by orthology)

Regulation collected from pathway and interaction resources:
Klrk1 acts on [this gene product] [HINT, HPMR, IntAct; PMID 10894171, 11513139, 23679194, 24223577, 28559451, 19424970, 19658097]
Signalling regulators without a cited paper, each activates [this gene product]: Il18 [Wang]
E2f4 regulates transcription of [this gene product] [HTRIdb; PMID 17531812]
Tp53 (Cellular tumor antigen p53) induces transcription of [this gene product] [ExTRI, NTNU.Curated; PMID 21941086]

Target: LOC108348301
Identifier: A0A8I6GGC1